A KEGG organism pathway
Organism: Dyella terrae (Prokaryotes > Bacteria > other Gammaproteobacteria > Dyella)
Genes are placed on KEGG's reference pathway by orthology. The organism may not use every step.

[Reactions]
- 1D-myo-Inositol 3-phosphate => myo-Inositol. 1D-myo-Inositol 3-phosphate + H2O <=> myo-Inositol + Orthophosphate (R01187, EC 3.1.3.25). Catalysed by myo-inositol-1(or 4)-monophosphatase: DYST_04146.
- 1-Phosphatidyl-D-myo-inositol => Inositol 1-phosphate. 1-Phosphatidyl-D-myo-inositol + H2O <=> Inositol 1-phosphate + 1,2-Diacyl-sn-glycerol (R03332, EC 3.1.4.3). Catalysed by phospholipase C: DYST_01780, DYST_03042, DYST_04728.
- Inositol 1-phosphate => myo-Inositol. Inositol 1-phosphate + H2O <=> myo-Inositol + Orthophosphate (R01185, EC 3.1.3.25). Catalysed by myo-inositol-1(or 4)-monophosphatase: DYST_04146.
- Glycerone phosphate => D-Glyceraldehyde 3-phosphate. D-Glyceraldehyde 3-phosphate <=> Glycerone phosphate (R01015, EC 5.3.1.1). Catalysed by triosephosphate isomerase (TIM): DYST_00274.
- myo-Inositol 4-phosphate => myo-Inositol. myo-Inositol 4-phosphate + H2O <=> myo-Inositol + Orthophosphate (R01186, EC 3.1.3.25). Catalysed by myo-inositol-1(or 4)-monophosphatase: DYST_04146.
- Phytic acid => Inositol 1,2,3,5,6-pentakisphosphate. Phytic acid + H2O <=> Inositol 1,2,3,5,6-pentakisphosphate + Orthophosphate (R03372, EC 3.1.3.26). Catalysed by 4-phytase / acid phosphatase: DYST_00700.

The pathway described above: Inositol phosphate metabolism - Dyella terrae
KEGG pathway dta00562
Class: Metabolism > Carbohydrate metabolism
